AMP biosynthesis via salvage pathway in Pigmentiphaga litoralis

Class: Purine metabolism. Proteins placed by automatic annotation (unreviewed entries).

Sub-pathway: AMP from ADP
Step 1 of 1: adenylate kinase (EC 2.7.4.3). Genes: adk (FHW18_005151, A0A7Y9LPD2)
  AMP + ATP = 2 ADP [RHEA:12973]

Sub-pathway: AMP from adenine
Step 1 of 1: adenine phosphoribosyltransferase (EC 2.4.2.7). Genes: apt (FHW18_001291, A0A7Y9LM96)
  AMP + diphosphate = 5-phospho-alpha-D-ribose 1-diphosphate + adenine [RHEA:16609]
